# Pyrimidine metabolism - Paracoccus albus
KEGG pathway pals00240
Organism: Paracoccus albus (Prokaryotes > Bacteria > Alphaproteobacteria > Paracoccus)
Derived from the reference map by orthology, which does not show that the pathway is active here.
Class: Metabolism > Nucleotide metabolism

Pyrimidine degradation, uracil => beta-alanine, thymine => 3-aminoisobutanoate (module M00046, complete in this genome):
1. Uracil <=> 5,6-Dihydrouracil. 5,6-Dihydrouracil + NAD+ <=> Uracil + NADH + H+ (R00977, EC 1.3.1.1). Catalysed by dihydropyrimidine dehydrogenase (NAD+) subunit PreT: PAF20_07335; dihydropyrimidine dehydrogenase (NAD+) subunit PreA: preA (PAF20_07330).
2. 5,6-Dihydrouracil <=> 3-Ureidopropionate. 5,6-Dihydrouracil + H2O <=> 3-Ureidopropionate (R02269, EC 3.5.2.2). Catalysed by dihydropyrimidinase: hydA (PAF20_07315).
3. 3-Ureidopropionate => beta-Alanine. 3-Ureidopropionate + H2O <=> beta-Alanine + CO2 + Ammonia (R00905, EC 3.5.1.6). Catalysed by beta-ureidopropionase / N-carbamoyl-L-amino-acid hydrolase: PAF20_07320, PAF20_07425, PAF20_17350.
4. New starting compound: Thymine <=> (R)-5,6-Dihydrothymine. (R)-5,6-Dihydrothymine + NAD+ <=> Thymine + NADH + H+ (R11026, EC 1.3.1.1). Catalysed by dihydropyrimidine dehydrogenase (NAD+) subunit PreT: PAF20_07335; dihydropyrimidine dehydrogenase (NAD+) subunit PreA: preA.
5. (R)-5,6-Dihydrothymine <=> (R)-3-Ureidoisobutyrate. (R)-5,6-Dihydrothymine + H2O <=> (R)-3-Ureidoisobutyrate (R03055, EC 3.5.2.2). Catalysed by dihydropyrimidinase: hydA.
6. (R)-3-Ureidoisobutyrate => (R)-3-Amino-2-methylpropanoate. (R)-3-Ureidoisobutyrate + H2O <=> (R)-3-Amino-2-methylpropanoate + CO2 + Ammonia (R04666, EC 3.5.1.6). Catalysed by beta-ureidopropionase / N-carbamoyl-L-amino-acid hydrolase: PAF20_07320, PAF20_07425, PAF20_17350.

Pyrimidine deoxyribonucleotide biosynthesis, UDP => dTTP (module M00938, complete in this genome):
1. UDP => dUDP. dUDP + Thioredoxin disulfide + H2O <=> Thioredoxin + UDP (R02018, EC 1.17.4.1). Catalysed by ribonucleoside-diphosphate reductase alpha chain: nrdE (PAF20_15280), PAF20_17150; ribonucleoside-diphosphate reductase beta chain: nrdF (PAF20_15285).
2. dUDP <=> dUTP. ATP + dUDP <=> ADP + dUTP (R02331, EC 2.7.4.6). Catalysed by nucleoside-diphosphate kinase: ndk (PAF20_03780).
3. dUTP => dUMP. dUTP + H2O <=> dUMP + Diphosphate (R02100, EC 3.6.1.23). Catalysed by dUTP diphosphatase: dut (PAF20_11360).
4. dUMP => dTMP. dUMP + 5,10-Methylenetetrahydrofolate <=> Dihydrofolate + dTMP (R02101, EC 2.1.1.45). Catalysed by thymidylate synthase: PAF20_11410.
5. dTMP => dTDP. ATP + dTMP <=> ADP + dTDP (R02094, EC 2.7.4.9). Catalysed by dTMP kinase: tmk (PAF20_12165).
6. dTDP <=> dTTP. ATP + dTDP <=> ADP + dTTP (R02093, EC 2.7.4.6). Catalysed by nucleoside-diphosphate kinase: ndk.

Pyrimidine ribonucleotide biosynthesis, UMP => UDP/UTP,CDP/CTP (module M00052, complete in this genome):
1. UMP <=> UDP. ATP + UMP <=> ADP + UDP (R00158, EC 2.7.4.22). Catalysed by uridylate kinase: pyrH (PAF20_05905).
2. UDP <=> UTP. ATP + UDP <=> ADP + UTP (R00156, EC 2.7.4.6). Catalysed by nucleoside-diphosphate kinase: ndk.
3. UTP => CTP. ATP + UTP + Ammonia <=> ADP + Orthophosphate + CTP (R00571, EC 6.3.4.2). Catalysed by CTP synthase: PAF20_01680. Alternatively: ATP + UTP + L-Glutamine + H2O <=> ADP + Orthophosphate + CTP + L-Glutamate (R00573, EC 6.3.4.2). Catalysed by CTP synthase: PAF20_01680.
4. CTP <=> CDP. ATP + CDP <=> ADP + CTP (R00570, EC 2.7.4.6). Catalysed by nucleoside-diphosphate kinase: ndk.

Deoxyribonucleotide biosynthesis, ADP/GDP/CDP/UDP => dATP/dGTP/dCTP/dUTP (module M00053, complete in this genome):
1. ADP => dADP. dADP + Thioredoxin disulfide + H2O <=> Thioredoxin + ADP (R02017, EC 1.17.4.1). Catalysed by ribonucleoside-diphosphate reductase alpha chain: nrdE, PAF20_17150; ribonucleoside-diphosphate reductase beta chain: nrdF.
2. dADP => dATP. ATP + dADP <=> ADP + dATP (R01137, EC 2.7.4.6). Catalysed by nucleoside-diphosphate kinase: ndk.
3. New starting compound: GDP => dGDP. dGDP + Thioredoxin disulfide + H2O <=> GDP + Thioredoxin (R02019, EC 1.17.4.1). Catalysed by ribonucleoside-diphosphate reductase alpha chain: nrdE, PAF20_17150; ribonucleoside-diphosphate reductase beta chain: nrdF.
4. dGDP => dGTP. ATP + dGDP <=> ADP + dGTP (R01857, EC 2.7.4.6). Catalysed by nucleoside-diphosphate kinase: ndk.
5. New starting compound: CDP => dCDP. dCDP + Thioredoxin disulfide + H2O <=> Thioredoxin + CDP (R02024, EC 1.17.4.1). Catalysed by ribonucleoside-diphosphate reductase alpha chain: nrdE, PAF20_17150; ribonucleoside-diphosphate reductase beta chain: nrdF.
6. dCDP <=> dCTP. ATP + dCDP <=> ADP + dCTP (R02326, EC 2.7.4.6). Catalysed by nucleoside-diphosphate kinase: ndk.
7. New starting compound: UDP => dUDP. Reaction R02018 (nrdE, PAF20_17150, nrdF), as in step 1 of module M00938.
8. dUDP <=> dUTP. Reaction R02331 (ndk), as in step 2 of module M00938.

De novo pyrimidine biosynthesis, glutamine (+ PRPP) => UMP (module M00051, partly present):
1. L-Glutamine => Carbamoyl phosphate. 2 ATP + L-Glutamine + HCO3- + H2O <=> 2 ADP + Orthophosphate + L-Glutamate + Carbamoyl phosphate (R00575, EC 6.3.5.5). Catalysed by carbamoyl-phosphate synthase large subunit: carB (PAF20_00480); carbamoyl-phosphate synthase small subunit: carA (PAF20_12255).
2. Carbamoyl phosphate => N-Carbamoyl-L-aspartate. Carbamoyl phosphate + L-Aspartate <=> Orthophosphate + N-Carbamoyl-L-aspartate (R01397, EC 2.1.3.2). Catalysed by aspartate carbamoyltransferase catalytic subunit: PAF20_00870.
3. N-Carbamoyl-L-aspartate <=> (S)-Dihydroorotate. (S)-Dihydroorotate + H2O <=> N-Carbamoyl-L-aspartate (R01993, EC 3.5.2.3). Catalysed by dihydroorotase: pyrC (PAF20_00885), pyrC (PAF20_11805).
4. (S)-Dihydroorotate <=> Orotate. (S)-Dihydroorotate + Quinone <=> Orotate + Hydroquinone (R01868, EC 1.3.5.2). Catalysed by dihydroorotate dehydrogenase: PAF20_04090. Alternatively: (S)-Dihydroorotate + NAD+ <=> Orotate + H+ + NADH (R01869, EC 1.3.1.14). Catalysed by dihydroorotate dehydrogenase electron transfer subunit: PAF20_17340; dihydroorotate dehydrogenase (NAD+) catalytic subunit: PAF20_17345.
5. Orotate + 5-Phospho-alpha-D-ribose 1-diphosphate <=> Orotidine 5'-phosphate. Orotidine 5'-phosphate + Diphosphate <=> Orotate + 5-Phospho-alpha-D-ribose 1-diphosphate (R01870, EC 2.4.2.10). Catalysed by orotate phosphoribosyltransferase: PAF20_11800, PAF20_17355.
6. Orotidine 5'-phosphate => UMP. Orotidine 5'-phosphate <=> UMP + CO2 (R00965, EC 4.1.1.23). Catalysed by orotidine-5'-phosphate decarboxylase: pyrF (PAF20_14575).

Further reactions:
* Uracil => UMP. UMP + Diphosphate <=> Uracil + 5-Phospho-alpha-D-ribose 1-diphosphate (R00966, EC 2.4.2.9). Catalysed by uracil phosphoribosyltransferase: upp (PAF20_11590).
* UMP => Uridine. UMP + H2O <=> Uridine + Orthophosphate (R00963, EC 3.1.3.5). Catalysed by 5'/3'-nucleotidase: surE (PAF20_09645); 5'-nucleotidase / UDP-sugar diphosphatase: PAF20_04080.
* Uracil <=> Pseudouridine 5'-phosphate. Uracil + D-Ribose 5-phosphate <=> Pseudouridine 5'-phosphate + H2O (R01055, EC 4.2.1.70). Catalysed by pseudouridylate synthase: PAF20_05145.
* dUMP => dUDP. ATP + dUMP <=> ADP + dUDP (R02098, EC 2.7.4.9). Catalysed by dTMP kinase: tmk.
* dUMP => Deoxyuridine. dUMP + H2O <=> Deoxyuridine + Orthophosphate (R02102, EC 3.1.3.5, 3.1.3.89). Catalysed by 5'/3'-nucleotidase: surE; 5'-nucleotidase: PAF20_15125; 5'-nucleotidase / UDP-sugar diphosphatase: PAF20_04080.
* Deoxyuridine => dUMP. ATP + Deoxyuridine <=> ADP + dUMP (R02099, EC 2.7.1.21). Catalysed by thymidine kinase: PAF20_12150.
* Deoxyuridine <=> Uracil. Deoxyuridine + Orthophosphate <=> Uracil + 2-Deoxy-D-ribose 1-phosphate (R02484, EC 2.4.2.4). Catalysed by thymidine phosphorylase: PAF20_11605.
* dTMP => Thymidine. dTMP + H2O <=> Thymidine + Orthophosphate (R01569, EC 3.1.3.5, 3.1.3.89). Catalysed by 5'/3'-nucleotidase: surE; 5'-nucleotidase: PAF20_15125; 5'-nucleotidase / UDP-sugar diphosphatase: PAF20_04080.
* Thymidine => dTMP. ATP + Thymidine <=> ADP + dTMP (R01567, EC 2.7.1.21). Catalysed by thymidine kinase: PAF20_12150.
* Thymidine <=> Thymine + 2-Deoxy-D-ribose 1-phosphate. Thymidine + Orthophosphate <=> Thymine + 2-Deoxy-D-ribose 1-phosphate (R01570, EC 2.4.2.4). Catalysed by thymidine phosphorylase: PAF20_11605.
* dTTP => dTMP. dTTP + H2O <=> dTMP + Diphosphate (R11323, EC 3.6.1.9, 3.6.1.-). Catalysed by nucleoside triphosphate diphosphatase: mazG (PAF20_02030); nucleoside triphosphate pyrophosphatase: PAF20_01580.
* UTP => UMP. UTP + H2O <=> UMP + Diphosphate (R00662, EC 3.6.1.9, 3.6.1.-). Catalysed by nucleoside triphosphate diphosphatase: mazG; nucleoside triphosphate pyrophosphatase: PAF20_01580.
* UTP => 3',5'-Cyclic UMP. UTP <=> 3',5'-Cyclic UMP + Diphosphate (R12998, EC 4.6.1.26). Catalysed by uridylate cyclase: PAF20_04525.
* CTP => CMP. CTP + H2O <=> CMP + Diphosphate (R00515, EC 3.6.1.9, 3.6.1.-). Catalysed by nucleoside triphosphate diphosphatase: mazG; nucleoside triphosphate pyrophosphatase: PAF20_01580.
* CMP => Cytidine. CMP + H2O <=> Cytidine + Orthophosphate (R00511, EC 3.1.3.5). Catalysed by 5'/3'-nucleotidase: surE; 5'-nucleotidase / UDP-sugar diphosphatase: PAF20_04080.
* CMP <=> CDP. ATP + CMP <=> ADP + CDP (R00512, EC 2.7.4.25). Catalysed by CMP/dCMP kinase: PAF20_04790.
* dCMP => Deoxycytidine. dCMP + H2O <=> Deoxycytidine + Orthophosphate (R01664, EC 3.1.3.5, 3.1.3.89). Catalysed by 5'/3'-nucleotidase: surE; 5'-nucleotidase: PAF20_15125; 5'-nucleotidase / UDP-sugar diphosphatase: PAF20_04080.
* dCMP <=> dCDP. ATP + dCMP <=> ADP + dCDP (R01665, EC 2.7.4.25). Catalysed by CMP/dCMP kinase: PAF20_04790.
* 2'-Deoxy-5-hydroxymethylcytidine-5'-diphosphate => 2'-Deoxy-5-hydroxymethylcytidine-5'-triphosphate. 2'-Deoxy-5-hydroxymethylcytidine-5'-diphosphate + ATP <=> 2'-Deoxy-5-hydroxymethylcytidine-5'-triphosphate + ADP (R00139, EC 2.7.4.6). Catalysed by nucleoside-diphosphate kinase: ndk.
* Deoxycytidine => Deoxyuridine. Deoxycytidine + H2O <=> Deoxyuridine + Ammonia (R02485, EC 3.5.4.5). Catalysed by cytidine deaminase: PAF20_11610.
* dCTP => dUTP. dCTP + H2O <=> dUTP + Ammonia (R02325, EC 3.5.4.13). Catalysed by dCTP deaminase: PAF20_07760.
* Cytidine => Uridine. Cytidine + H2O <=> Uridine + Ammonia (R01878, EC 3.5.4.5). Catalysed by cytidine deaminase: PAF20_11610.
* 2',3'-Cyclic UMP => 3'-UMP. 2',3'-Cyclic UMP + H2O <=> 3'-UMP (R03538, EC 3.1.4.16). Catalysed by 2',3'-cyclic-nucleotide 2'-phosphodiesterase / 3'-nucleotidase: PAF20_10245, PAF20_17230; 2',3'-cyclic-nucleotide 2'-phosphodiesterase: PAF20_04165.
* 3'-UMP => Uridine. 3'-UMP + H2O <=> Uridine + Orthophosphate (R01877, EC 3.1.3.6). Catalysed by 2',3'-cyclic-nucleotide 2'-phosphodiesterase / 3'-nucleotidase: PAF20_10245, PAF20_17230; 5'/3'-nucleotidase: surE.
* 2',3'-Cyclic CMP => 3'-CMP. 2',3'-Cyclic CMP + H2O <=> 3'-CMP (R03929, EC 3.1.4.16). Catalysed by 2',3'-cyclic-nucleotide 2'-phosphodiesterase / 3'-nucleotidase: PAF20_10245, PAF20_17230; 2',3'-cyclic-nucleotide 2'-phosphodiesterase: PAF20_04165.
* 3'-CMP => Cytidine. 3'-CMP + H2O <=> Cytidine + Orthophosphate (R02370, EC 3.1.3.6). Catalysed by 2',3'-cyclic-nucleotide 2'-phosphodiesterase / 3'-nucleotidase: PAF20_10245, PAF20_17230; 5'/3'-nucleotidase: surE.

Compounds on the reference map, across all species:
UDP; DNA; RNA; CMP; CTP; L-Glutamine; UTP; Urea; beta-Alanine; UMP; Uracil; CDP; 5-Phospho-alpha-D-ribose 1-diphosphate; Carbamoyl phosphate; Thymine; Thymidine; 3-Oxopropanoate; dCMP; Orotate; Uridine; (S)-Dihydroorotate; dTDP; dTMP; dUMP; Cytosine; Malonate; 5,6-Dihydrouracil; N-Carbamoyl-L-aspartate; dCTP; dTTP; dUTP; Cytidine; Deoxyuridine; 2-Deoxy-D-ribose 1-phosphate; dCDP; Barbiturate; Deoxycytidine; 3',5'-Cyclic CMP; 3-Hydroxypropanoate; Orotidine 5'-phosphate; Pseudouridine 5'-phosphate; (R)-3-Amino-2-methylpropanoate; dUDP; 3'-UMP; Carbamate; Pseudouridine; Methylmalonate; 2',3'-Cyclic CMP; 2',3'-Cyclic UMP; 5-Methylcytosine; 3-Ureidopropionate; 5-Hydroxymethyldeoxycytidylate; 5-Methylbarbiturate; 3'-CMP; P1,P4-Bis(5'-uridyl) tetraphosphate; 2'-Deoxy-5-hydroxymethylcytidine-5'-diphosphate; 2'-Deoxy-5-hydroxymethylcytidine-5'-triphosphate; 3-Oxo-3-ureidopropanoate; (Z)-3-Ureidoacrylate peracid; (Z)-3-Peroxyaminoacrylate; Aminoacrylate; Ureidoacrylate; 3-Oxo-3-ureidoisobutyrate; (R)-5,6-Dihydrothymine; (R)-3-Ureidoisobutyrate; 3',5'-Cyclic UMP

Modules complete in this genome:
* Pyrimidine degradation, uracil => beta-alanine, thymine => 3-aminoisobutanoate (M00046)
* Pyrimidine ribonucleotide biosynthesis, UMP => UDP/UTP,CDP/CTP (M00052)
* Deoxyribonucleotide biosynthesis, ADP/GDP/CDP/UDP => dATP/dGTP/dCTP/dUTP (M00053)
* Pyrimidine deoxyribonucleotide biosynthesis, UDP => dTTP (M00938)

Related pathways:
* Pentose phosphate pathway; Arginine biosynthesis; Alanine, aspartate and glutamate metabolism; Valine, leucine and isoleucine degradation; beta-Alanine metabolism
